Protoporphyrin-IX biosynthesis in Campylorhamphus procurvoides

Class: Porphyrin-containing compound metabolism. Proteins placed by automatic annotation (unreviewed entries).

Sub-pathway: 5-aminolevulinate from glycine
Step 1 of 1: 5-aminolevulinate synthase (EC 2.3.1.37). Genes: Alas1 (CAMPRO_R05946, A0A851MSH1)
  succinyl-CoA + glycine + H(+) = 5-aminolevulinate + CO2 + CoA [RHEA:12921]

Sub-pathway: coproporphyrinogen-III from 5-aminolevulinate
Step 1 of 4: porphobilinogen synthase (EC 4.2.1.24). Genes: Alad (CAMPRO_R05025, A0A851MQU8)
  2 5-aminolevulinate = porphobilinogen + 2 H2O + H(+) [RHEA:24064]
Step 2 of 4: hydroxymethylbilane synthase (EC 2.5.1.61). Genes: Hmbs (CAMPRO_R10798, A0A851N2I7)
  4 porphobilinogen + H2O = hydroxymethylbilane + 4 NH4(+) [RHEA:13185]
Step 3 of 4: uroporphyrinogen-III synthase (EC 4.2.1.75). Genes: Uros (CAMPRO_R02371, A0A851N4Q2)
  hydroxymethylbilane = uroporphyrinogen III + H2O [RHEA:18965]
Step 4 of 4: uroporphyrinogen decarboxylase (EC 4.1.1.37). Genes: Urod (CAMPRO_R05554, A0A851MWA1)
  uroporphyrinogen III + 4 H(+) = coproporphyrinogen III + 4 CO2 [RHEA:19865]
  uroporphyrinogen I + 4 H(+) = coproporphyrinogen I + 4 CO2 [RHEA:31239]

Sub-pathway: protoporphyrinogen-IX from coproporphyrinogen-III (O2 route)
Step 1 of 1: coproporphyrinogen oxidase (EC 1.3.3.3). Genes: Cpox (CAMPRO_R14432, A0A851LYU4)
  coproporphyrinogen III + O2 + 2 H(+) = protoporphyrinogen IX + 2 CO2 + 2 H2O [RHEA:18257]
